L-phenylalanine degradation in Shimia haliotis

Class: Amino-acid degradation. Proteins placed by automatic annotation (unreviewed entries).

Other members. Genes: SAMN04488036_109113 (A0A1I4GS46)
